# Carbohydrate metabolism > starch metabolism > degradation > hydrolysis and phosphorolysis > amylase activities > alpha amylase

Organism: Cenchrus purpureus
Source: MapMan bin assignment (PLAZA 5.0)

Genes assigned to this bin (30):
- GWHGAORA024148
- GWHGAORA057226
- GWHGAORA044608
- GWHGAORA029238
- GWHGAORA061539
- GWHGAORA000738
- GWHGAORA047858
- GWHGAORA047857
- GWHGAORA031871
- GWHGAORA036671
- GWHGAORA001874
- GWHGAORA025390
- GWHGAORA025350
- GWHGAORA059589
- GWHGAORA063686
- GWHGAORA057227
- GWHGAORA000737
- GWHGAORA001877
- GWHGAORA060913
- GWHGAORA020755
- GWHGAORA000740
- GWHGAORA000875
- GWHGAORA007911
- GWHGAORA023179
- GWHGAORA044300
- GWHGAORA036675
- GWHGAORA057225
- GWHGAORA060846
- GWHGAORA023150
- GWHGAORA063659

Identifier: 3.2.3.3.1.1
Parent bin: Carbohydrate metabolism > starch metabolism > degradation > hydrolysis and phosphorolysis > amylase activities
